Glutathione metabolism in Morganella morganii subsp. morganii KT

Class: Sulfur metabolism. Proteins placed by automatic annotation (unreviewed entries).

Member: glutathione gamma-glutamate hydrolase (EC 3.4.19.13); gamma-glutamyltransferase (EC 2.3.2.2). Genes: MU9_1188 (J7SKQ4)
  glutathione + H2O = L-cysteinylglycine + L-glutamate [RHEA:28807]
  an N-terminal (5-L-glutamyl)-[peptide] + an alpha-amino acid = 5-L-glutamyl amino acid + an N-terminal L-alpha-aminoacyl-[peptide] [RHEA:23904]
  an S-substituted glutathione + H2O = an S-substituted L-cysteinylglycine + L-glutamate [RHEA:59468]
